Cell wall organisation > hemicellulose > xylan > biosynthesis > xylosyltransferase activities > xylosyltransferase (IRX14)
Gossypium hirsutum, MapMan bin assignment (PLAZA 5.0)

Identifier: 21.2.2.1.3.3
Parent bin: Cell wall organisation > hemicellulose > xylan > biosynthesis > xylosyltransferase activities

Genes assigned to this bin (4):
Gohir.A02G155500, Gohir.A11G196300, Gohir.D03G025200, Gohir.D11G202200
